Organism: Thioclava indica. Proteins placed by automatic annotation (unreviewed entries).

Sub-pathway: L-glutamate from L-proline
Step 2 of 2: L-glutamate gamma-semialdehyde dehydrogenase (EC 1.2.1.88); proline dehydrogenase (EC 1.5.5.2). Genes: DT23_17700 (A0A074JM64)
  L-glutamate 5-semialdehyde + NAD(+) + H2O = L-glutamate + NADH + 2 H(+) [RHEA:30235]
  L-proline + a quinone = (S)-1-pyrroline-5-carboxylate + a quinol + H(+) [RHEA:23784]

Pathway: L-proline degradation into L-glutamate (amino-acid degradation) in Thioclava indica.
